catecholaminergic polymorphic ventricular tachycardia 5
Mus musculus, Rat Genome Database disease ontology annotations

A catecholaminergic polymorphic ventricular tachycardia that is characterized by autosomal recessive inheritance and has material basis in homozygous or compound heterozygous mutation in the TRDN gene on chromosome 6q22.

Identifier: DOID:0060679
Synonyms: CARDAR; cardiac arrhythmia syndrome, with or without skeletal muscle weakness; catecholaminergic polymorphic ventricular tachycardia 5, with or without muscle weakness; CPVT5; CVPT5
Parent terms: is a catecholaminergic polymorphic ventricular tachycardia; is a Muscle Weakness
Evidence codes: ISO sequence orthology

Genes annotated directly (1):
- Trdn (triadin): ISO from OMIM; ISO from ClinVar PMID:16199547
